L-isoleucine biosynthesis in Thermoclostridium stercorarium subsp. stercorarium DSM 8532

Class: Amino-acid biosynthesis. Proteins placed by automatic annotation (unreviewed entries).

Sub-pathway: L-isoleucine from 2-oxobutanoate
Step 1 of 4: acetolactate synthase (EC 2.2.1.6). Genes: ilvH (Cst_c13800, L7VPJ4), ilvB (Cst_c13820, L7VS18)
  2 pyruvate + H(+) = (2S)-2-acetolactate + CO2 [RHEA:25249]
Step 2 of 4: ketol-acid reductoisomerase (NADP(+)) (EC 1.1.1.86); ketol-acid reductoisomerase [NAD(P)(+)] (EC 1.1.1.383). Genes: ilvC (Cst_c13790, L7VJS6)
  (2R)-2,3-dihydroxy-3-methylbutanoate + NADP(+) = (2S)-2-acetolactate + NADPH + H(+) [RHEA:22068]
  (2R,3R)-2,3-dihydroxy-3-methylpentanoate + NADP(+) = (S)-2-ethyl-2-hydroxy-3-oxobutanoate + NADPH + H(+) [RHEA:13493]
Step 3 of 4: dihydroxy-acid dehydratase (EC 4.2.1.9). Genes: ilvD (Cst_c13810, L7VNL9)
  (2R)-2,3-dihydroxy-3-methylbutanoate = 3-methyl-2-oxobutanoate + H2O [RHEA:24809]
  (2R,3R)-2,3-dihydroxy-3-methylpentanoate = (S)-3-methyl-2-oxopentanoate + H2O [RHEA:27694]
Step 4 of 4: branched-chain-amino-acid transaminase (EC 2.6.1.42). Genes: ilvK (Cst_c12730, L7VNM0)
  L-leucine + 2-oxoglutarate = 4-methyl-2-oxopentanoate + L-glutamate [RHEA:18321]
  L-valine + 2-oxoglutarate = 3-methyl-2-oxobutanoate + L-glutamate [RHEA:24813]
  L-isoleucine + 2-oxoglutarate = (S)-3-methyl-2-oxopentanoate + L-glutamate [RHEA:24801]
